Staphylococcus aureus 14507

Carbohydrate-active enzymes of this genome, by CAZy family (locus or protein name [GenBank protein]).
Taxonomy ID: 1280
Lineage: cellular organisms; Bacteria; Bacillati; Bacillota; Bacilli; Caryophanales; Staphylococcaceae; Staphylococcus
Glycoside Hydrolases (GH) in 16 proteins; GlycosylTransferases (GT) in 22 proteins; Polysaccharide Lyases (PL) in 1 proteins; Carbohydrate Esterases (CE) in 2 proteins; Carbohydrate-Binding Modules (CBM) in 6 proteins

GH1
  HA034_10280 [QKL46772.1]
  HA034_14395 (LacG) [QKL47525.1]
GH13
  HA034_09330 (TreC) [QKL46598.1]
  HA034_04030 [QKL45612.1]
GH32
  HA034_00815 [QKL45065.1]
GH73
  HA034_02655 [QKL45358.1]
  HA034_01890 [QKL45261.1]
  HA034_06730 [QKL46125.1]
  HA034_13795 [QKL47411.1]
  HA034_12000 [QKL47077.1]
GH170
  HA034_10670 [QKL46846.1]
GHnc
  HA034_04410 [QKL45684.1]
  HA034_00505 (SceD) [QKL45010.1]
  HA034_12425 (IsaA) [QKL47156.1]
  HA034_11110 [QKL46928.1]
  HA034_01155 [QKL45126.1]
GT2
  HA034_10320 [QKL46780.1]
  HA034_08380 [QKL46438.1]
  HA034_08050 [QKL46373.1]
  HA034_12455 [QKL47160.1]
  HA034_11890 (PgaC) [QKL47056.1]
GT4
  HA034_06820 (fragment) [QKL46142.1]
  HA034_10820 [QKL46873.1]
  HA034_11980 (GtfA) [QKL47073.1]
  HA034_08755 [QKL46507.1]
  HA034_08760 [QKL46508.1]
  HA034_10835 [QKL46876.1]
  HA034_10970 [QKL46902.1]
  HA034_04630 (BshA) [QKL45727.1]
GT8
  HA034_11985 (GtfB) [QKL47074.1]
GT26
  HA034_08400 [QKL46442.1]
GT28
  HA034_04830 [QKL45765.1]
  HA034_06930 [QKL46159.1]
GT51
  HA034_04670 [QKL45735.1]
  HA034_02890 [QKL45402.1]
  HA034_01940 (SgtB) [QKL45270.1]
GT119
  HA034_06415 [QKL46064.1]
  HA034_00560 [QKL45021.1]
PL8
  HA034_14325 [QKL47512.1]
CE4
  HA034_11880 (IcaB) [QKL47054.1]
CE9
  HA034_08065 (NagA) [QKL46376.1]
CBM50
  HA034_07775 [QKL46320.1]
  HA034_04510 (EbpS) [QKL45704.1]
  HA034_05725 [QKL45932.1]
  HA034_11065 (SpA) [QKL46921.1]
CBM50+CBM50
  HA034_08250 [QKL46413.1]
CBM50+CBM50+CBM50
  HA034_09385 (AaA) [QKL46608.1]